Ubiquinone biosynthesis in Campylobacter iguaniorum

Class: Cofactor biosynthesis. Proteins placed by automatic annotation (unreviewed entries).

Member: demethylmenaquinone methyltransferase (EC 2.1.1.163). Genes: ubiE (CIG1485E_0269, A0A076F795)
  a 2-demethylmenaquinol + S-adenosyl-L-methionine = a menaquinol + S-adenosyl-L-homocysteine + H(+) [RHEA:42640]
